Organism: Salmonella bongori serovar 66:z41:- str. SA19983605. Proteins placed by automatic annotation (unreviewed entries).

Member: glucuronate isomerase (EC 5.3.1.12). Genes: uxaC (LFZ56_02970, A0A248K4W4), uxaC (LFZ56_03680, A0A248K5E7)
  D-glucuronate = D-fructuronate [RHEA:13049]
  aldehydo-D-galacturonate = keto-D-tagaturonate [RHEA:27702]
Member: tagaturonate reductase (EC 1.1.1.58). Genes: uxaB (LFZ56_11150, A0A248KG11)
  D-altronate + NAD(+) = keto-D-tagaturonate + NADH + H(+) [RHEA:17813]
Member: mannonate dehydratase (EC 4.2.1.8). Genes: uxuA (LFZ56_03690, A0A248K6P2)
  D-mannonate = 2-dehydro-3-deoxy-D-gluconate + H2O [RHEA:20097]

Pathway: pentose and glucuronate interconversion (carbohydrate metabolism) in Salmonella bongori serovar 66:z41:- str. SA19983605.
